L-methionine biosynthesis via de novo pathway in Amedibacillus dolichus

Class: Amino-acid biosynthesis. Proteins placed by automatic annotation (unreviewed entries).

Sub-pathway: L-homoserine from L-aspartate
Step 1 of 3: aspartate kinase (EC 2.7.2.4). Genes: DWZ83_06865 (A0A415PAN4)
  L-aspartate + ATP = 4-phospho-L-aspartate + ADP [RHEA:23776]
Step 2 of 3: aspartate-semialdehyde dehydrogenase (EC 1.2.1.11). Genes: asd (DWZ83_06870, A0A415PAP5)
  L-aspartate 4-semialdehyde + phosphate + NADP(+) = 4-phospho-L-aspartate + NADPH + H(+) [RHEA:24284]
Step 3 of 3: homoserine dehydrogenase (EC 1.1.1.3). Genes: DWZ83_06860 (A0A415PAN5)
  L-homoserine + NADP(+) = L-aspartate 4-semialdehyde + NADPH + H(+) [RHEA:15761]
